# Protein modification > glycosylation > N-linked glycosylation

Organism: Daucus carota
Source: MapMan bin assignment (PLAZA 5.0)

Protein modification > glycosylation > N-linked glycosylation > dolichol-phosphate biosynthesis (8):
DCAR_015424 DCAR_018954 DCAR_028995 DCAR_022108 DCAR_003492 DCAR_006106 DCAR_030877 DCAR_022106

Protein modification > glycosylation > N-linked glycosylation > DPMS dolichol-phosphate-mannose synthase complex (2):
- DCAR_003678
- DCAR_004281

Protein modification > glycosylation > N-linked glycosylation > dolichol-phosphate-glucose synthase (ALG5) (1):
- DCAR_011694

Protein modification > glycosylation > N-linked glycosylation > dolichol-phosphate-linked oligosaccharide precursor assembly (18):
- DCAR_030174
- DCAR_007902
- DCAR_008416
- DCAR_025030
- DCAR_002814
- DCAR_020539
- DCAR_029492
- DCAR_013161
- DCAR_024818
- DCAR_015734
- DCAR_013152
- DCAR_009449
- DCAR_015735
- DCAR_003945
- DCAR_016970
- DCAR_007786
- DCAR_025917
- DCAR_014847

Protein modification > glycosylation > N-linked glycosylation > oligosaccharyl transferase (OST) complex (11):
- DCAR_000921
- DCAR_006431
- DCAR_008222
- DCAR_011111
- DCAR_011426
- DCAR_013937
- DCAR_013996
- DCAR_017221
- DCAR_024701
- DCAR_028162
- DCAR_028666

Protein modification > glycosylation > N-linked glycosylation > complex N-glycan maturation (18):
- DCAR_001073
- DCAR_001074
- DCAR_011094
- DCAR_011189
- DCAR_011531
- DCAR_016083
- DCAR_016633
- DCAR_019244
- DCAR_019683
- DCAR_022021
- DCAR_022619
- DCAR_023822
- DCAR_026076
- DCAR_026468
- DCAR_027416
- DCAR_029059
- DCAR_031016
- DCAR_031191

Protein modification > glycosylation > N-linked glycosylation > paucimannosidic N-glycan formation (4):
- DCAR_015723
- DCAR_029577
- DCAR_023905
- DCAR_015228

Identifier: 18.1.1
Parent bin: Protein modification > glycosylation
Child terms with annotated genes: Protein modification > glycosylation > N-linked glycosylation > dolichol-phosphate biosynthesis (8); Protein modification > glycosylation > N-linked glycosylation > DPMS dolichol-phosphate-mannose synthase complex (2); Protein modification > glycosylation > N-linked glycosylation > dolichol-phosphate-glucose synthase (ALG5) (1); Protein modification > glycosylation > N-linked glycosylation > dolichol-phosphate-linked oligosaccharide precursor assembly (18); Protein modification > glycosylation > N-linked glycosylation > oligosaccharyl transferase (OST) complex (11); Protein modification > glycosylation > N-linked glycosylation > complex N-glycan maturation (18); Protein modification > glycosylation > N-linked glycosylation > paucimannosidic N-glycan formation (4)
